Chlorophyll a biosynthesis II

Organism: Digitaria exilis
Source: Plant Reactome R-DEX-1119605; GO: chlorophyll biosynthetic process (GO:0015995)

Inferred computationally, by protein orthology, from the curated rice pathway; names of forms and residue numbers follow that pathway's proteins.

Parent pathway: Cofactor biosyntheses

Steps in order:

(1) geranylgeranyl-chlorophyll a+NADPH->dihydrogeranylgeranyl-chlorophyll a+NADP+
Equation: geranylgeranyl-chlorophyll a + NADPH => dihydrogeranylgeranyl-chlorophyll a + NADP+
Takes place in: plastid stroma
Enzyme or catalyst: Homologues of geranylgeranyl reductase (LOC_OS02G51080.1)
Where:
  Homologues of geranylgeranyl reductase (LOC_OS02G51080.1) = any of Dexi1A01G0029320, Dexi1B01G0026140
Leads to: step 2

(2) dihydrogeranylgeranyl-chlorophyll a+NADPH->tetrahydrogeranylgeranyl-chlorophyll a+NADP+
Equation: dihydrogeranylgeranyl-chlorophyll a + NADPH => tetrahydrogeranylgeranyl-chlorophyll a + NADP+
Takes place in: plastid stroma
Enzyme or catalyst: Homologues of geranylgeranyl reductase (LOC_OS02G51080.1)
Leads to: step 3

(3) tetrahydrogeranylgeranyl-chlorophyll a+NADPH->chlorophyll a+NADP+
Equation: tetrahydrogeranylgeranyl-chlorophyll a + NADPH => chlorophyll a + NADP+
Takes place in: plastid stroma
Enzyme or catalyst: Homologues of geranylgeranyl reductase (LOC_OS02G51080.1)

Members (2): Dexi1A01G0029320, Dexi1B01G0026140